Organism: Rattus norvegicus (translated from human by orthology)
Evidence: text mining, prediction, high-throughput screens or automatic expansion of pathway diagrams; not curated as such by hand

Text-mined or predicted regulation:
Transcription factors without a cited paper, each regulates transcription of [this gene product]: A0A0G2K331, A6KCI3, Adnp, Atf7, E2f5, Eomes, F7EYG9, Hinfp, Ikzf1, Mafb, Mafg, Meis2, Pdx1, Q6MG87, Smad4, Sox6, Zfp644, Zkscan1, Znf24 [ReMap, DoRothEA confidence D]; A0A8I5ZMQ8, Egr1, Fos, Foxa1, Gata3, Hnf4a, Runx1, Tfap2c [PAZAR, DoRothEA confidence D]; A0A8I6AKC1 [HOCOMOCO, ReMap, DoRothEA confidence C]; Esr1 [ARACNe-GTEx, PAZAR, DoRothEA confidence D]; Pknox1 [JASPAR, ReMap, DoRothEA confidence C]

Target: Wscd2
Identifier: A0A0G2K1I1